EMBL GEMs Deinococcus deserti VCD115: Pyrimidine metabolism
Organism: Deinococcus deserti VCD115
6 reactions and 5 genes.
The model file names no subsystems; reactions are grouped by the subsystem or pathway that their identifiers have in BiGG, VMH, KEGG or MetaCyc, so a group may be only a fragment of its pathway.

- DCMP + H+ + H2O <-> DUMP + Ammonium in the cytosol. DCMP deaminase (EC 3.5.4.12), encoded by WP_012694459.1.
- CTP + H+ + H2O -> Ammonium + UTP in the cytosol. DCTP deaminase (EC 3.5.4.13), encoded by WP_012693759.1.
- Cytosine + Alpha-D-Ribose 1-phosphate -> Cytidine + Phosphate in the cytosol. Pyrimidine-nucleoside phosphorylase (cytosine) (EC 2.4.2.2), encoded by WP_012692030.1.
- Cytidine + ITP -> CMP + H+ + IDP in the cytosol. ITP:cytidine 5'-phosphotransferase (EC 2.7.1.48), encoded by WP_012691960.1.
- H+ + IDP + Phosphoenolpyruvate -> ITP + Pyruvate in the cytosol. Pyruvate kinase(5) (EC 2.7.1.40), encoded by WP_012691923.1.
- ITP + Uridine -> H+ + IDP + UMP in the cytosol. Uridine kinase (ITP:Uridine) (EC 2.7.1.48), encoded by WP_012691960.1.

Genes: WP_012694459.1, WP_012693759.1, WP_012691960.1, WP_012691923.1, WP_012692030.1